L-valine degradation in Fusarium austroafricanum

Class: Amino-acid degradation. Proteins placed by automatic annotation (unreviewed entries).

Member: 3-hydroxyisobutyrate dehydrogenase (EC 1.1.1.31). Genes: F53441_5116 (A0A8H4KMM3)
  3-hydroxy-2-methylpropanoate + NAD(+) = 2-methyl-3-oxopropanoate + NADH + H(+) [RHEA:17681]
